# Cell wall organisation > lignin > monolignol biosynthesis

Organism: Trochodendron aralioides
Source: MapMan bin assignment (PLAZA 5.0)

Cell wall organisation > lignin > monolignol biosynthesis > hydroxycinnamoyl-CoA:quinate/shikimate O-hydroxycinnamoyltransferase (HCT) (5):
TAR383G1074, TAR626G1181, TAR636G0292, TAR636G0927, TAR636G1451

Cell wall organisation > lignin > monolignol biosynthesis > Cyt-P450 hydroxylase electron supply (6):
- TAR383G0189
- TAR615G0001
- TAR625G0662
- TAR636G1193
- TAR381G0764
- TAR628G0282

Cell wall organisation > lignin > monolignol biosynthesis > p-coumaroyl shikimate/quinate 3'-hydroxylase (C3'H) (1):
- TAR633G0340

Cell wall organisation > lignin > monolignol biosynthesis > caffeoyl shikimate esterase (CSE) (1):
TAR626G1104

Cell wall organisation > lignin > monolignol biosynthesis > caffeoyl-CoA 3-O-methyltransferase (CCoA-OMT) (6):
TAR625G1160 TAR628G0270 TAR636G1468 TAR083G0001 TAR376G0782 TAR622G0228

Cell wall organisation > lignin > monolignol biosynthesis > cinnamoyl-CoA reductase (CCR) (4):
TAR626G1441, TAR625G1430, TAR383G0637, TAR625G0130

Cell wall organisation > lignin > monolignol biosynthesis > ferulate 5-hydroxylase (F5H) (5):
TAR628G1314, TAR376G0772, TAR625G1026, TAR381G0069, TAR381G1661

Cell wall organisation > lignin > monolignol biosynthesis > caffeic acid O-methyltransferase (COMT) (6):
- TAR375G0759
- TAR376G0178
- TAR376G0341
- TAR376G1151
- TAR623G0296
- TAR629G1130

Cell wall organisation > lignin > monolignol biosynthesis > cinnamyl-alcohol dehydrogenase (2):
- TAR381G0267
- TAR628G0953

Cell wall organisation > lignin > monolignol biosynthesis > Cyt-P450 hydroxylase scaffold protein (MSBP) (4):
TAR369G1104, TAR374G1670, TAR624G0611, TAR625G0080

Identifier: 21.6.1
Parent bin: Cell wall organisation > lignin
Child terms with annotated genes: Cell wall organisation > lignin > monolignol biosynthesis > hydroxycinnamoyl-CoA:quinate/shikimate O-hydroxycinnamoyltransferase (HCT) (5); Cell wall organisation > lignin > monolignol biosynthesis > Cyt-P450 hydroxylase electron supply (6); Cell wall organisation > lignin > monolignol biosynthesis > p-coumaroyl shikimate/quinate 3'-hydroxylase (C3'H) (1); Cell wall organisation > lignin > monolignol biosynthesis > caffeoyl shikimate esterase (CSE) (1); Cell wall organisation > lignin > monolignol biosynthesis > caffeoyl-CoA 3-O-methyltransferase (CCoA-OMT) (6); Cell wall organisation > lignin > monolignol biosynthesis > cinnamoyl-CoA reductase (CCR) (4); Cell wall organisation > lignin > monolignol biosynthesis > ferulate 5-hydroxylase (F5H) (5); Cell wall organisation > lignin > monolignol biosynthesis > caffeic acid O-methyltransferase (COMT) (6); Cell wall organisation > lignin > monolignol biosynthesis > cinnamyl-alcohol dehydrogenase (2); Cell wall organisation > lignin > monolignol biosynthesis > Cyt-P450 hydroxylase scaffold protein (MSBP) (4)
